Organism: Solanum lycopersicum
Source: MapMan bin assignment (PLAZA 5.0)

Genes assigned to this bin (1):
- LOC101260377 (importin beta-like SAD2)

MapMan bin: Protein translocation > nucleus > nucleocytoplasmic transport > cargo receptor activities > import karyopherin (SAD2/EMA1)
Identifier: 23.5.1.2.8
Parent bin: Protein translocation > nucleus > nucleocytoplasmic transport > cargo receptor activities
